Organism: Sphingomonas adhaesiva. Proteins placed by automatic annotation (unreviewed entries).

Sub-pathway: L-kynurenine from L-tryptophan
Step 1 of 2: tryptophan 2,3-dioxygenase (EC 1.13.11.11). Genes: kynA (COA07_11630, A0A2A4I6H2)
  L-tryptophan + O2 = N-formyl-L-kynurenine [RHEA:24536]

Pathway: L-tryptophan degradation via kynurenine pathway (amino-acid degradation) in Sphingomonas adhaesiva.
